# Pentose phosphate pathway - Tenacibaculum finnmarkense
KEGG pathway tfi00030
Organism: Tenacibaculum finnmarkense (Prokaryotes > Bacteria > Bacteroidota > Tenacibaculum)
Derived from the reference map by orthology, which does not show that the pathway is active here.
Only part of this genome's gene assignments is listed here.
Class: Metabolism > Carbohydrate metabolism

Pentose phosphate pathway, non-oxidative phase, fructose-6P => ribose-5P (module M00007, complete in this genome)
(1) D-Fructose 6-phosphate + D-Glyceraldehyde 3-phosphate <=> D-Erythrose 4-phosphate + D-Xylulose 5-phosphate. Reaction R01067.
(2) D-Erythrose 4-phosphate + D-Fructose 6-phosphate <=> Sedoheptulose 7-phosphate + D-Glyceraldehyde 3-phosphate. Sedoheptulose 7-phosphate + D-Glyceraldehyde 3-phosphate <=> D-Erythrose 4-phosphate + D-Fructose 6-phosphate (R08575, EC 2.2.1.2). Catalysed by transaldolase: fsa (PJJ26_03940).
(3) Sedoheptulose 7-phosphate + D-Glyceraldehyde 3-phosphate <=> D-Ribose 5-phosphate + D-Xylulose 5-phosphate. Reaction R01641.
(4) D-Xylulose 5-phosphate <=> D-Ribulose 5-phosphate. D-Ribulose 5-phosphate <=> D-Xylulose 5-phosphate (R01529, EC 5.1.3.1). Catalysed by ribulose-phosphate 3-epimerase: rpe (PJJ26_02050).
(5) D-Ribulose 5-phosphate <=> D-Ribose 5-phosphate. D-Ribose 5-phosphate <=> D-Ribulose 5-phosphate (R01056, EC 5.3.1.6). Catalysed by ribose 5-phosphate isomerase B: rpiB (PJJ26_13430).

Pentose phosphate pathway (Pentose phosphate cycle) (module M00004, partly present)
(1) beta-D-Glucose 6-phosphate => D-Glucono-1,5-lactone 6-phosphate. Reaction R02736 or R10907.
(2) D-Glucono-1,5-lactone 6-phosphate => 6-Phospho-D-gluconate. Reaction R02035.
(3) 6-Phospho-D-gluconate => D-Ribulose 5-phosphate. Reaction R01528 or R10221.
(4) D-Ribulose 5-phosphate <=> D-Xylulose 5-phosphate. Reaction R01529 (rpe), as in step 4 of module M00007.
(5) From the product of step 3: D-Ribulose 5-phosphate <=> D-Ribose 5-phosphate. Reaction R01056 (rpiB), as in step 5 of module M00007.
(6) D-Ribose 5-phosphate + D-Xylulose 5-phosphate <=> Sedoheptulose 7-phosphate + D-Glyceraldehyde 3-phosphate. Reaction R01641.
(7) Sedoheptulose 7-phosphate + D-Glyceraldehyde 3-phosphate <=> D-Erythrose 4-phosphate + D-Fructose 6-phosphate. Reaction R08575 (fsa), as in step 2 of module M00007.
(8) D-Erythrose 4-phosphate + D-Xylulose 5-phosphate <=> D-Fructose 6-phosphate + D-Glyceraldehyde 3-phosphate. Reaction R01067.
(9) D-Fructose 6-phosphate <=> alpha-D-Glucose 6-phosphate. alpha-D-Glucose 6-phosphate <=> D-Fructose 6-phosphate (R13199, EC 5.3.1.9). Catalysed by glucose-6-phosphate isomerase: pgi (PJJ26_01320).
(10) alpha-D-Glucose 6-phosphate <=> beta-D-Glucose 6-phosphate (R02739, EC 5.3.1.9). Catalysed by glucose-6-phosphate isomerase: pgi.

Formaldehyde assimilation, ribulose monophosphate pathway (module M00345, partly present)
(1) D-Ribulose 5-phosphate + Formaldehyde <=> D-arabino-Hex-3-ulose 6-phosphate. Reaction R05338.
(2) D-arabino-Hex-3-ulose 6-phosphate <=> D-Fructose 6-phosphate. Reaction R05339.
(3) D-Fructose 6-phosphate => D-Fructose 1,6-bisphosphate. ATP + D-Fructose 6-phosphate <=> ADP + D-Fructose 1,6-bisphosphate (R00756, EC 2.7.1.11). Catalysed by 6-phosphofructokinase 1: pfkA (PJJ26_04285).
(4) D-Fructose 1,6-bisphosphate <=> D-Glyceraldehyde 3-phosphate. D-Fructose 1,6-bisphosphate <=> Glycerone phosphate + D-Glyceraldehyde 3-phosphate (R01068, EC 4.1.2.13). Catalysed by fructose-bisphosphate aldolase, class II: fbaA (PJJ26_02790).

Further reactions
- D-Fructose 1,6-bisphosphate => D-Fructose 6-phosphate. D-Fructose 1,6-bisphosphate + H2O <=> D-Fructose 6-phosphate + Orthophosphate (R00762, EC 3.1.3.11). Catalysed by fructose-1,6-bisphosphatase I: fbp (PJJ26_12530).
- alpha-D-Glucose 6-phosphate <=> beta-D-Fructose 6-phosphate (R02740, EC 5.3.1.9). Catalysed by glucose-6-phosphate isomerase: pgi.
- 2-Deoxy-D-ribose 5-phosphate <=> D-Glyceraldehyde 3-phosphate. 2-Deoxy-D-ribose 5-phosphate <=> D-Glyceraldehyde 3-phosphate + Acetaldehyde (R01066, EC 4.1.2.4). Catalysed by deoxyribose-phosphate aldolase: deoC (PJJ26_10005).

Modules complete in this genome
- Pentose phosphate pathway, non-oxidative phase, fructose-6P => ribose-5P (M00007)
